Pathway: Biosynthesis of unsaturated fatty acids - Triticum aestivum (bread wheat)
KEGG pathway taes01040
Organism: Triticum aestivum (bread wheat) (Eukaryotes > Plants > Monocots > Grass family)
Derived from the reference map by orthology, which does not show that the pathway is active here.
Class: Metabolism > Lipid metabolism

beta-Oxidation, peroxisome, VLCFA (module M00861, partly present)
1. (6Z,9Z,12Z,15Z,18Z,21Z)-Tetracosahexaenoyl-CoA => (2E,6Z,9Z,12Z,15Z,18Z,21Z)-Tetracosaheptaenoyl-CoA. (6Z,9Z,12Z,15Z,18Z,21Z)-Tetracosahexaenoyl-CoA + Oxygen <=> (2E,6Z,9Z,12Z,15Z,18Z,21Z)-Tetracosaheptaenoyl-CoA + Hydrogen peroxide (R07934, EC 1.3.3.6). Catalysed by acyl-CoA oxidase: 123147817, 123148870, 123113809, 123168675, 123039599, 123150507, 123170445, 123154854, 123156447, 123180627, 123158932, 123088641, 123160336, 123164143, 123164276.
2. (2E,6Z,9Z,12Z,15Z,18Z,21Z)-Tetracosaheptaenoyl-CoA => (3R,6Z,9Z,12Z,15Z,18Z,21Z)-3-Hydroxytetracosahexaenoyl-CoA. Reaction R07935. No gene is listed for this step.
3. (3R,6Z,9Z,12Z,15Z,18Z,21Z)-3-Hydroxytetracosahexaenoyl-CoA => (6Z,9Z,12Z,15Z,18Z,21Z)-3-Oxotetracosahexaenoyl-CoA. Reaction R07936. No gene is listed for this step.
4. (6Z,9Z,12Z,15Z,18Z,21Z)-3-Oxotetracosahexaenoyl-CoA => (4Z,7Z,10Z,13Z,16Z,19Z)-Docosahexaenoyl-CoA. (4Z,7Z,10Z,13Z,16Z,19Z)-Docosahexaenoyl-CoA + Acetyl-CoA <=> CoA + (6Z,9Z,12Z,15Z,18Z,21Z)-3-Oxotetracosahexaenoyl-CoA (R07937, EC 2.3.1.16). Catalysed by acetyl-CoA acyltransferase 1: 123044742, 123128998, 100682405, 123119649, 123180962, 123139876.
5. New starting compound: (6Z,9Z,12Z,15Z,18Z)-Tetracosapentaenoyl-CoA => (2E,6Z,9Z,12Z,15Z,18Z)-Tetracosahexaenoyl-CoA. (6Z,9Z,12Z,15Z,18Z)-Tetracosapentaenoyl-CoA + Oxygen <=> (2E,6Z,9Z,12Z,15Z,18Z)-Tetracosahexaenoyl-CoA + Hydrogen peroxide (R07950, EC 1.3.3.6). Catalysed by acyl-CoA oxidase: 123147817, 123148870, 123113809, 123168675, 123039599, 123150507, 123170445, 123154854, 123156447, 123180627, 123158932, 123088641, 123160336, 123164143, 123164276.
6. (2E,6Z,9Z,12Z,15Z,18Z)-Tetracosahexaenoyl-CoA => (3R,6Z,9Z,12Z,15Z,18Z)-3-Hydroxytetracosapentaenoyl-CoA. Reaction R07951. No gene is listed for this step.
7. (3R,6Z,9Z,12Z,15Z,18Z)-3-Hydroxytetracosapentaenoyl-CoA => (6Z,9Z,12Z,15Z,18Z)-3-Oxotetracosapentaenoyl-CoA. Reaction R07952. No gene is listed for this step.
8. (6Z,9Z,12Z,15Z,18Z)-3-Oxotetracosapentaenoyl-CoA => (4Z,7Z,10Z,13Z,16Z)-Docosapentaenoyl-CoA. (4Z,7Z,10Z,13Z,16Z)-Docosapentaenoyl-CoA + Acetyl-CoA <=> CoA + (6Z,9Z,12Z,15Z,18Z)-3-Oxotetracosapentaenoyl-CoA (R07953, EC 2.3.1.16). Catalysed by acetyl-CoA acyltransferase 1: 123044742, 123128998, 100682405, 123119649, 123180962, 123139876.

Further reactions
- (4Z,7Z,10Z,13Z,16Z,19Z)-Docosahexaenoyl-CoA => (4Z,7Z,10Z,13Z,16Z,19Z)-Docosahexaenoic acid. (4Z,7Z,10Z,13Z,16Z,19Z)-Docosahexaenoyl-CoA + H2O <=> CoA + (4Z,7Z,10Z,13Z,16Z,19Z)-Docosahexaenoic acid (R08180, EC 3.1.2.2). Catalysed by acyl-coenzyme A thioesterase 1/2/4: 123046353, 123190099, 123054202.
- Palmitoyl-CoA => Hexadecanoic acid. Palmitoyl-CoA + H2O <=> CoA + Hexadecanoic acid (R01274, EC 3.1.2.2). Catalysed by acyl-coenzyme A thioesterase 1/2/4: 123046353, 123190099, 123054202.
- Octadecanoyl-[acyl-carrier protein] => Oleoyl-[acyl-carrier protein]. Octadecanoyl-[acyl-carrier protein] + 2 Reduced ferredoxin + Oxygen + 2 H+ <=> Oleoyl-[acyl-carrier protein] + 2 Oxidized ferredoxin + 2 H2O (R03370, EC 1.14.19.2). Catalysed by acyl-[acyl-carrier protein] desaturase: 123043462, 123111108, 123187275, 123187278, 123112193, 123112194, 123045284, 123189029, 123080154, 123080231, 123080290, 123114385, 123168642, 123062959, 123063019, 123063021, 123063096, 123048527, 123152160, 123066150, 123051324, 123051325, 123120099, 123102951, 123087551, 123103955, 123121727, 123121728, 100682472, 123071997, 123123888, 123161912, 123107147, 123107150, 123184539.
- 3-Oxostearoyl-CoA + NADPH + H+ => NADP+ + 3-Hydroxyoctadecanoyl-CoA. 3-Oxostearoyl-CoA + NADPH + H+ <=> 3-Hydroxyoctadecanoyl-CoA + NADP+ (R07759, EC 1.1.1.330). Catalysed by 17beta-estradiol 17-dehydrogenase / very-long-chain 3-oxoacyl-CoA reductase: 123164734, 123094971, 123166830, 123045797, 123167660, 123167985, 123189565, 123081818, 123169646, 123116420, 123152177, 123191934, 123049538, 123084558, 123100051, 123153035, 123153838, 123154335, 123171478, 123137349, 123154881, 123172913, 123177099, 123157543, 123157868, 123053688, 123160328, 123041559, 123162579, 123042268, 123055996, 123127617, 123144709, 123163947, 123185636.
- 3-Hydroxyoctadecanoyl-CoA => (2E)-Octadecenoyl-CoA. 3-Hydroxyoctadecanoyl-CoA <=> (2E)-Octadecenoyl-CoA + H2O (R07760, EC 4.2.1.134). Catalysed by very-long-chain (3R)-3-hydroxyacyl-CoA dehydratase: 123059144, 123077160, 123093167, 123093603, 123060151, 123131106, 123081023, 123134720, 123063715, 123064819, 123064820, 123136094, 123172491, 123172493, 123175950, 123176438, 123068635, 123160637, 123182270, 123073970, 123073971, 123057821.
- NADPH + H+ + (2E)-Octadecenoyl-CoA => Stearoyl-CoA. (2E)-Octadecenoyl-CoA + NADPH + H+ <=> Stearoyl-CoA + NADP+ (R07761, EC 1.3.1.93). Catalysed by very-long-chain enoyl-CoA reductase: 123077157, 123060149, 123068633.
- Oleoyl-CoA => (9Z)-Octadecenoic acid. Oleoyl-CoA + H2O <=> CoA + (9Z)-Octadecenoic acid (R08176, EC 3.1.2.2). Catalysed by acyl-coenzyme A thioesterase 1/2/4: 123046353, 123190099, 123054202.
- Links Oleoyl-CoA and Linoleoyl-CoA. Oleoyl-CoA + 2 Ferrocytochrome b5 + Oxygen + 2 H+ <=> Linoleoyl-CoA + 2 Ferricytochrome b5 + 2 H2O (R11043, EC 1.14.19.6). Catalysed by omega-6 fatty acid desaturase / acyl-lipid omega-6 desaturase (Delta-12 desaturase): 123128186, 123130860, 123130862, 123134421, 123134423, 123138008, 123145288, 123145289, 123145293, 123145295.
- gamma-Linolenoyl-CoA => (6Z,9Z,12Z)-Octadecatrienoic acid. gamma-Linolenoyl-CoA + H2O <=> CoA + (6Z,9Z,12Z)-Octadecatrienoic acid (R08181, EC 3.1.2.2). Catalysed by acyl-coenzyme A thioesterase 1/2/4: 123046353, 123190099, 123054202.
- Linoleoyl-CoA => Linoleate. Linoleoyl-CoA + H2O <=> CoA + Linoleate (R08177, EC 3.1.2.2). Catalysed by acyl-coenzyme A thioesterase 1/2/4: 123046353, 123190099, 123054202.
- (9Z,12Z,15Z)-Octadecatrienoyl-CoA => (9Z,12Z,15Z)-Octadecatrienoic acid. (9Z,12Z,15Z)-Octadecatrienoyl-CoA + H2O <=> CoA + (9Z,12Z,15Z)-Octadecatrienoic acid (R08178, EC 3.1.2.2). Catalysed by acyl-coenzyme A thioesterase 1/2/4: 123046353, 123190099, 123054202.
- Stearoyl-CoA => Octadecanoic acid. Stearoyl-CoA + H2O <=> CoA + Octadecanoic acid (R08174, EC 3.1.2.2). Catalysed by acyl-coenzyme A thioesterase 1/2/4: 123046353, 123190099, 123054202.
- Eicosanoyl-CoA => Icosanoic acid. Eicosanoyl-CoA + H2O <=> CoA + Icosanoic acid (R08175, EC 3.1.2.2). Catalysed by acyl-coenzyme A thioesterase 1/2/4: 123046353, 123190099, 123054202.
- (5Z,8Z,11Z,14Z,17Z)-Icosapentaenoyl-CoA => (5Z,8Z,11Z,14Z,17Z)-Icosapentaenoic acid. (5Z,8Z,11Z,14Z,17Z)-Icosapentaenoyl-CoA + H2O <=> CoA + (5Z,8Z,11Z,14Z,17Z)-Icosapentaenoic acid (R08179, EC 3.1.2.2). Catalysed by acyl-coenzyme A thioesterase 1/2/4: 123046353, 123190099, 123054202.
- 8,11,14-Eicosatrienoyl-CoA => Dihomo-gamma-linolenate. 8,11,14-Eicosatrienoyl-CoA + H2O <=> CoA + Dihomo-gamma-linolenate (R08182, EC 3.1.2.2). Catalysed by acyl-coenzyme A thioesterase 1/2/4: 123046353, 123190099, 123054202.
- Arachidonyl-CoA => Arachidonate. Arachidonyl-CoA + H2O <=> CoA + Arachidonate (R08183, EC 3.1.2.2). Catalysed by acyl-coenzyme A thioesterase 1/2/4: 123046353, 123190099, 123054202.

Modules complete in this genome
- Fatty acid elongation in endoplasmic reticulum (M00415)
